Cell wall organisation > cell wall proteins > hydroxyproline-rich glycoprotein activities > arabinogalactan-protein activities > Xylogen-type arabinogalactan protein (XYP/XYLP)
Capsicum annuum, MapMan bin assignment (PLAZA 5.0)

Identifier: 21.4.1.1.4
Parent bin: Cell wall organisation > cell wall proteins > hydroxyproline-rich glycoprotein activities > arabinogalactan-protein activities

Genes assigned to this bin (16):
- CAN.G1094.20
- CAN.G1094.21
- CAN.G11.37
- CAN.G1361.2
- CAN.G1361.3
- CAN.G1549.12
- CAN.G1549.23
- CAN.G1549.24
- CAN.G158.7
- CAN.G231.11
- CAN.G231.12
- CAN.G280.14
- CAN.G367.3
- CAN.G423.11
- CAN.G523.89
- CAN.G65.212
